DTTP biosynthesis in Catagonus wagneri

Class: Pyrimidine metabolism. Proteins placed by automatic annotation (unreviewed entries).

Member: thymidylate synthase (EC 2.1.1.45). Genes: TYMS (A0A8C3W757)
  dUMP + (6R)-5,10-methylene-5,6,7,8-tetrahydrofolate = 7,8-dihydrofolate + dTMP [RHEA:12104]
